MapMan bin: Secondary metabolism > phenolics > flavonoid biosynthesis > flavonols
Species: Panicum hallii
Database: MapMan bin assignment (PLAZA 5.0)
Identifier: 9.2.2.6
Parent bin: Secondary metabolism > phenolics > flavonoid biosynthesis
Child terms with annotated genes: Secondary metabolism > phenolics > flavonoid biosynthesis > flavonols > flavonol synthase (1)

Secondary metabolism > phenolics > flavonoid biosynthesis > flavonols > flavonol synthase (1):
Pahal.1G410800
